Pathway: Pyruvate metabolism - Streptococcus periodonticum
KEGG pathway spei00620
Organism: Streptococcus periodonticum (Prokaryotes > Bacteria > Bacilli > Streptococcus)
Derived from the reference map by orthology, which does not show that the pathway is active here.
Class: Metabolism > Carbohydrate metabolism

[Pyruvate oxidation, pyruvate => acetyl-CoA (module M00307, complete in this genome)]
1. Pyruvate + Thiamin diphosphate => 2-(alpha-Hydroxyethyl)thiamine diphosphate. Pyruvate + Thiamin diphosphate <=> 2-(alpha-Hydroxyethyl)thiamine diphosphate + CO2 (R00014, EC 1.2.4.1). Catalysed by pyruvate dehydrogenase E1 component subunit alpha: EHW89_04530; pyruvate dehydrogenase E1 component subunit beta: EHW89_04525.
2. 2-(alpha-Hydroxyethyl)thiamine diphosphate + Enzyme N6-(lipoyl)lysine <=> [Dihydrolipoyllysine-residue acetyltransferase] S-acetyldihydrolipoyllysine + Thiamin diphosphate (R03270, EC 1.2.4.1). Catalysed by pyruvate dehydrogenase E1 component subunit alpha: EHW89_04530; pyruvate dehydrogenase E1 component subunit beta: EHW89_04525.
3. [Dihydrolipoyllysine-residue acetyltransferase] S-acetyldihydrolipoyllysine <=> Acetyl-CoA + Enzyme N6-(dihydrolipoyl)lysine. Acetyl-CoA + Enzyme N6-(dihydrolipoyl)lysine <=> CoA + [Dihydrolipoyllysine-residue acetyltransferase] S-acetyldihydrolipoyllysine (R02569, EC 2.3.1.12). Catalysed by pyruvate dehydrogenase E2 component (dihydrolipoyllysine-residue acetyltransferase): EHW89_04520.
- Alternative to steps 1-3: Pyruvate => Acetyl-CoA. Pyruvate + CoA + NAD+ <=> Acetyl-CoA + CO2 + NADH + H+ (R00209, EC 1.2.1.104). Catalysed by pyruvate dehydrogenase E1 component subunit alpha: EHW89_04530; pyruvate dehydrogenase E1 component subunit beta: EHW89_04525; dihydrolipoyl dehydrogenase: lpdA (EHW89_04515); pyruvate dehydrogenase E2 component (dihydrolipoyllysine-residue acetyltransferase): EHW89_04520.
4. Enzyme N6-(dihydrolipoyl)lysine <=> Enzyme N6-(lipoyl)lysine. Enzyme N6-(dihydrolipoyl)lysine + NAD+ <=> Enzyme N6-(lipoyl)lysine + NADH + H+ (R07618, EC 1.8.1.4). Catalysed by dihydrolipoyl dehydrogenase: lpdA.

[Phosphate acetyltransferase-acetate kinase pathway, acetyl-CoA => acetate (module M00579, complete in this genome)]
1. Acetyl-CoA <=> Acetyl phosphate. Acetyl-CoA + Orthophosphate <=> CoA + Acetyl phosphate (R00230, EC 2.3.1.8). Catalysed by phosphate acetyltransferase: pta (EHW89_05175).
2. Acetyl phosphate <=> Acetate. ATP + Acetate <=> ADP + Acetyl phosphate (R00315, EC 2.7.2.1). Catalysed by acetate kinase: EHW89_01075.

[C4-dicarboxylic acid cycle, NADP - malic enzyme type (module M00172, partly present)]
1. Phosphoenolpyruvate => Oxaloacetate. Orthophosphate + Oxaloacetate <=> H2O + Phosphoenolpyruvate + CO2 (R00345, EC 4.1.1.31). Catalysed by phosphoenolpyruvate carboxylase: EHW89_06090.
2. Oxaloacetate <=> (S)-Malate. Reaction R00343. No gene is listed for this step.
3. (S)-Malate <=> Pyruvate + CO2. Reaction R00216. No gene is listed for this step.
4. Pyruvate <=> Phosphoenolpyruvate. ATP + Pyruvate + Orthophosphate <=> AMP + Phosphoenolpyruvate + Diphosphate (R00206, EC 2.7.9.1). Catalysed by pyruvate, orthophosphate dikinase: ppdK (EHW89_03560).

[Further reactions]
- Phosphoenolpyruvate => Pyruvate. ATP + Pyruvate <=> ADP + Phosphoenolpyruvate (R00200, EC 2.7.1.40). Catalysed by pyruvate kinase: pyk (EHW89_05345).
- Pyruvate => Acetyl phosphate. Pyruvate + Orthophosphate + Oxygen <=> Acetyl phosphate + Hydrogen peroxide + CO2 (R00207, EC 1.2.3.3). Catalysed by pyruvate oxidase: spxB (EHW89_07815).
- Acetyl phosphate => Acetate. Acetyl phosphate + H2O <=> Acetate + Orthophosphate (R00317, EC 3.6.1.7). Catalysed by acylphosphatase: EHW89_06795.
- Acetyl-CoA + Formate <=> Pyruvate. Acetyl-CoA + Formate <=> CoA + Pyruvate (R00212, EC 2.3.1.54). Catalysed by formate C-acetyltransferase: pflB (EHW89_00925).
- Acetyl-CoA => Acetoacetyl-CoA. 2 Acetyl-CoA <=> CoA + Acetoacetyl-CoA (R00238, EC 2.3.1.9). Catalysed by acetyl-CoA C-acetyltransferase: EHW89_04620.
- Acetyl-CoA => Malonyl-CoA. ATP + Acetyl-CoA + HCO3- <=> ADP + Orthophosphate + Malonyl-CoA (R00742, EC 6.4.1.2). Catalysed by acetyl-CoA carboxylase, biotin carboxylase subunit: EHW89_01425; acetyl-CoA carboxylase carboxyl transferase subunit alpha: EHW89_01435; acetyl-CoA carboxylase carboxyl transferase subunit beta: EHW89_01430; acetyl-CoA carboxylase biotin carboxyl carrier protein: EHW89_01415.
- Oxaloacetate <=> Phosphoenolpyruvate. ATP + Oxaloacetate <=> ADP + Phosphoenolpyruvate + CO2 (R00341, EC 4.1.1.49). Catalysed by phosphoenolpyruvate carboxykinase (ATP): EHW89_02220.
- Phosphoenolpyruvate => Pyruvate. Nucleoside triphosphate + Pyruvate <=> NDP + Phosphoenolpyruvate (R02320, EC 2.7.1.40). Catalysed by pyruvate kinase: pyk.
- (S)-Malate => (S)-Lactate. (S)-Malate <=> (S)-Lactate + CO2 (R11074, EC 4.1.1.101). Catalysed by malolactic enzyme: EHW89_05110.
- (S)-Lactate <=> Pyruvate. (S)-Lactate + NAD+ <=> Pyruvate + NADH + H+ (R00703, EC 1.1.1.27). Catalysed by L-lactate dehydrogenase: EHW89_04650, EHW89_05835.
- Acetaldehyde <=> Acetyl-CoA. Acetaldehyde + CoA + NAD+ <=> Acetyl-CoA + NADH + H+ (R00228, EC 1.2.1.10). Catalysed by acetaldehyde dehydrogenase / alcohol dehydrogenase: EHW89_00420.
- Ethanol <=> Acetaldehyde. Ethanol + NAD+ <=> Acetaldehyde + NADH + H+ (R00754, EC 1.1.1.1). Catalysed by acetaldehyde dehydrogenase / alcohol dehydrogenase: EHW89_00420.
- (R)-S-Lactoylglutathione => (R)-Lactate. (R)-S-Lactoylglutathione + H2O <=> Glutathione + (R)-Lactate (R01736, EC 3.1.2.6). Catalysed by hydroxyacylglutathione hydrolase: EHW89_02815.
- (R)-S-Lactoylglutathione <=> Methylglyoxal. (R)-S-Lactoylglutathione <=> Glutathione + Methylglyoxal (R02530, EC 4.4.1.5). Catalysed by lactoylglutathione lyase: EHW89_03480, EHW89_07850.

[Modules complete in this genome]
- Phosphate acetyltransferase-acetate kinase pathway, acetyl-CoA => acetate (M00579)
- Pyruvate oxidation, pyruvate => acetyl-CoA (M00307)
